Organism: Tautonia plasticadhaerens. Proteins placed by automatic annotation (unreviewed entries).

Sub-pathway: malonyl-CoA from acetyl-CoA
Step 1 of 1: biotin carboxylase (EC 6.3.4.14). Genes: accC (ElP_63190, A0A518HBX5)
  N(6)-biotinyl-L-lysyl-[protein] + hydrogencarbonate + ATP = N(6)-carboxybiotinyl-L-lysyl-[protein] + ADP + phosphate + H(+) [RHEA:13501]
Step 1 of 1: acetyl-CoA carboxytransferase (EC 2.1.3.15). Genes: accA (ElP_03930, A0A518GVE0), accD (ElP_58440, A0A518HAQ9)
  N(6)-carboxybiotinyl-L-lysyl-[protein] + acetyl-CoA = N(6)-biotinyl-L-lysyl-[protein] + malonyl-CoA [RHEA:54728]

Pathway: malonyl-CoA biosynthesis (lipid metabolism) in Tautonia plasticadhaerens.
